Organism: Sphingomonas carotinifaciens. Proteins placed by automatic annotation (unreviewed entries).

Member: D-alanine--D-alanine ligase (EC 6.3.2.4). Genes: ddl (SAMN05216557_102549, A0A1G7J9L1)
  2 D-alanine + ATP = D-alanyl-D-alanine + ADP + phosphate + H(+) [RHEA:11224]
Member: UDP-N-acetylmuramate dehydrogenase (EC 1.3.1.98). Genes: murB (SAMN05216557_102550, A0A1G7J9Q0)
  UDP-N-acetyl-alpha-D-muramate + NADP(+) = UDP-N-acetyl-3-O-(1-carboxyvinyl)-alpha-D-glucosamine + NADPH + H(+) [RHEA:12248]
Member: glutamate racemase (EC 5.1.1.3). Genes: murI (SAMN05216557_101789, A0A1G7GAJ2)
  L-glutamate = D-glutamate [RHEA:12813]
Member: UDP-N-acetylmuramoyl-L-alanine--D-glutamate ligase (EC 6.3.2.9). Genes: murD (SAMN05216557_102555, A0A1G7JA40)
  UDP-N-acetyl-alpha-D-muramoyl-L-alanine + D-glutamate + ATP = UDP-N-acetyl-alpha-D-muramoyl-L-alanyl-D-glutamate + ADP + phosphate + H(+) [RHEA:16429]
Member: UDP-N-acetylglucosamine 1-carboxyvinyltransferase (EC 2.5.1.7). Genes: murA (SAMN05216557_101998, A0A1G7GRS4)
  phosphoenolpyruvate + UDP-N-acetyl-alpha-D-glucosamine = UDP-N-acetyl-3-O-(1-carboxyvinyl)-alpha-D-glucosamine + phosphate [RHEA:18681]
Member: UDP-N-acetylmuramate--L-alanine ligase (EC 6.3.2.8). Genes: murC (SAMN05216557_102552, A0A1G7J9U3)
  UDP-N-acetyl-alpha-D-muramate + L-alanine + ATP = UDP-N-acetyl-alpha-D-muramoyl-L-alanine + ADP + phosphate + H(+) [RHEA:23372]
Member: UDP-N-acetylmuramoyl-L-alanyl-D-glutamate--2,6-diaminopimelate ligase (EC 6.3.2.13). Genes: murE (SAMN05216557_102559, A0A1G7JAH7)
  UDP-N-acetyl-alpha-D-muramoyl-L-alanyl-D-glutamate + meso-2,6-diaminopimelate + ATP = UDP-N-acetyl-alpha-D-muramoyl-L-alanyl-gamma-D-glutamyl-meso-2,6-diaminopimelate + ADP + phosphate + H(+) [RHEA:23676]
Member: peptidoglycan glycosyltransferase (EC 2.4.99.28). Genes: mrdB (SAMN05216557_10173, A0A1G7ERW1), SAMN05216557_101497 (A0A1G7FQF8), SAMN05216557_101861 (A0A1G7GG32), mtgA (SAMN05216557_102322, A0A1G7IP39), SAMN05216557_10539 (A0A1G7N4Q0)
  [GlcNAc-(1->4)-Mur2Ac(oyl-L-Ala-gamma-D-Glu-L-Lys-D-Ala-D-Ala)](n)-di-trans,octa-cis-undecaprenyl diphosphate + beta-D-GlcNAc-(1->4)-Mur2Ac(oyl-L-Ala-gamma-D-Glu-L-Lys-D-Ala-D-Ala)-di-trans,octa-cis-undecaprenyl diphosphate = [GlcNAc-(1->4)-Mur2Ac(oyl-L-Ala-gamma-D-Glu-L-Lys-D-Ala-D-Ala)](n+1)-di-trans,octa-cis-undecaprenyl diphosphate + di-trans,octa-cis-undecaprenyl diphosphate + H(+) [RHEA:23708]
Member: UDP-N-acetylmuramoyl-tripeptide--D-alanyl-D-alanine ligase (EC 6.3.2.10). Genes: murF (SAMN05216557_102557, A0A1G7JBI3)
  D-alanyl-D-alanine + UDP-N-acetyl-alpha-D-muramoyl-L-alanyl-gamma-D-glutamyl-meso-2,6-diaminopimelate + ATP = UDP-N-acetyl-alpha-D-muramoyl-L-alanyl-gamma-D-glutamyl-meso-2,6-diaminopimeloyl-D-alanyl-D-alanine + ADP + phosphate + H(+) [RHEA:28374]
Member: phospho-N-acetylmuramoyl-pentapeptide-transferase (EC 2.7.8.13). Genes: mraY (SAMN05216557_102556, A0A1G7JA14)
  UDP-N-acetyl-alpha-D-muramoyl-L-alanyl-gamma-D-glutamyl-meso-2,6-diaminopimeloyl-D-alanyl-D-alanine + di-trans,octa-cis-undecaprenyl phosphate = di-trans,octa-cis-undecaprenyl diphospho-N-acetyl-alpha-D-muramoyl-L-alanyl-D-glutamyl-meso-2,6-diaminopimeloyl-D-alanyl-D-alanine + UMP [RHEA:28386]
Member: undecaprenyldiphospho-muramoylpentapeptide beta-N-acetylglucosaminyltransferase (EC 2.4.1.227). Genes: murG (SAMN05216557_102553, A0A1G7J9X3)
  di-trans,octa-cis-undecaprenyl diphospho-N-acetyl-alpha-D-muramoyl-L-alanyl-D-glutamyl-meso-2,6-diaminopimeloyl-D-alanyl-D-alanine + UDP-N-acetyl-alpha-D-glucosamine = di-trans,octa-cis-undecaprenyl diphospho-[N-acetyl-alpha-D-glucosaminyl-(1->4)]-N-acetyl-alpha-D-muramoyl-L-alanyl-D-glutamyl-meso-2,6-diaminopimeloyl-D-alanyl-D-alanine + UDP + H(+) [RHEA:31227]
Other members. Genes: murJ (SAMN05216557_101119, A0A1G7EWC6), SAMN05216557_102395 (A0A1G7IVB5), SAMN05216557_10467 (A0A1G7M4K7), SAMN05216557_105119 (A0A1G7ND95), SAMN05216557_11016 (A0A1G7R2A0)

Pathway: peptidoglycan biosynthesis (cell wall biogenesis) in Sphingomonas carotinifaciens.
